A KEGG organism pathway
Organism: Clostridium neonatale (Prokaryotes > Bacteria > Clostridia > Clostridium)
Derived from the reference map by orthology, which does not show that the pathway is active here.

Reactions
- L-Glutamyl 5-phosphate => L-Glutamate 5-semialdehyde. L-Glutamate 5-semialdehyde + Orthophosphate + NADP+ <=> L-Glutamyl 5-phosphate + NADPH + H+ (R03313, EC 1.2.1.41). Catalysed by glutamate-5-semialdehyde dehydrogenase: proA (CNEO_0051).

This pathway is Carbapenem biosynthesis - Clostridium neonatale.
KEGG pathway cnn00332
Class: Metabolism > Biosynthesis of other secondary metabolites
